A KEGG organism pathway
Organism: Paraburkholderia xenovorans LB400 (Prokaryotes > Bacteria > Betaproteobacteria > Paraburkholderia)
The steps and any description are KEGG's general ones. This genome's genes are matched to them by orthology.

[Reaction sequence 1]
1. Biphenyl => cis-2,3-Dihydro-2,3-dihydroxybiphenyl. Biphenyl + Oxygen + NADH + H+ <=> cis-2,3-Dihydro-2,3-dihydroxybiphenyl + NAD+ (R05263, EC 1.14.12.18). Catalysed by biphenyl 2,3-dioxygenase subunit alpha: bphA1 (Bxe_C1197); biphenyl 2,3-dioxygenase subunit beta: bphA2 (Bxe_C1196); biphenyl 2,3-dioxygenase ferredoxin component: bphA3 (Bxe_C1194); biphenyl 2,3-dioxygenase ferredoxin reductase component: bphA4 (Bxe_C1193). Alternatively: Biphenyl + Oxygen + NADPH + H+ <=> cis-2,3-Dihydro-2,3-dihydroxybiphenyl + NADP+ (R05264, EC 1.14.12.18). Catalysed by biphenyl 2,3-dioxygenase subunit alpha: bphA1; biphenyl 2,3-dioxygenase subunit beta: bphA2; biphenyl 2,3-dioxygenase ferredoxin component: bphA3; biphenyl 2,3-dioxygenase ferredoxin reductase component: bphA4.
2. cis-2,3-Dihydro-2,3-dihydroxybiphenyl => Biphenyl-2,3-diol. cis-2,3-Dihydro-2,3-dihydroxybiphenyl + NAD+ <=> Biphenyl-2,3-diol + NADH + H+ (R05239, EC 1.3.1.56). Catalysed by cis-2,3-dihydrobiphenyl-2,3-diol dehydrogenase: bphB (Bxe_C1192).
3. Biphenyl-2,3-diol => 2-Hydroxy-6-oxo-6-phenylhexa-2,4-dienoate. Biphenyl-2,3-diol + Oxygen <=> 2-Hydroxy-6-oxo-6-phenylhexa-2,4-dienoate (R03462, EC 1.13.11.39). Catalysed by biphenyl-2,3-diol 1,2-dioxygenase: bphC (Bxe_C1191).
4. 2-Hydroxy-6-oxo-6-phenylhexa-2,4-dienoate => 2-Hydroxy-2,4-pentadienoate + Benzoate. 2-Hydroxy-6-oxo-6-phenylhexa-2,4-dienoate + H2O <=> Benzoate + 2-Hydroxy-2,4-pentadienoate (R02606, EC 3.7.1.8). Catalysed by 2,6-dioxo-6-phenylhexa-3-enoate hydrolase: bphD (Bxe_C1186).
5. New starting compound: 4-Chlorobiphenyl => cis-2,3-Dihydro-2,3-dihydroxy-4'-chlorobiphenyl. 4-Chlorobiphenyl + Oxygen + NADH + H+ <=> cis-2,3-Dihydro-2,3-dihydroxy-4'-chlorobiphenyl + NAD+ (R05261, EC 1.14.12.18). Catalysed by biphenyl 2,3-dioxygenase subunit alpha: bphA1; biphenyl 2,3-dioxygenase subunit beta: bphA2; biphenyl 2,3-dioxygenase ferredoxin component: bphA3; biphenyl 2,3-dioxygenase ferredoxin reductase component: bphA4. Alternatively: 4-Chlorobiphenyl + Oxygen + NADPH + H+ <=> cis-2,3-Dihydro-2,3-dihydroxy-4'-chlorobiphenyl + NADP+ (R05262, EC 1.14.12.18). Catalysed by biphenyl 2,3-dioxygenase subunit alpha: bphA1; biphenyl 2,3-dioxygenase subunit beta: bphA2; biphenyl 2,3-dioxygenase ferredoxin component: bphA3; biphenyl 2,3-dioxygenase ferredoxin reductase component: bphA4.
6. cis-2,3-Dihydro-2,3-dihydroxy-4'-chlorobiphenyl => 2,3-Dihydroxy-4'-chlorobiphenyl. cis-2,3-Dihydro-2,3-dihydroxy-4'-chlorobiphenyl + NAD+ <=> 2,3-Dihydroxy-4'-chlorobiphenyl + NADH + H+ (R05241, EC 1.3.1.56). Catalysed by cis-2,3-dihydrobiphenyl-2,3-diol dehydrogenase: bphB.
7. 2,3-Dihydroxy-4'-chlorobiphenyl => 2-Hydroxy-6-oxo-6-(4'-chlorophenyl)-hexa-2,4-dienoate. 2,3-Dihydroxy-4'-chlorobiphenyl + Oxygen <=> 2-Hydroxy-6-oxo-6-(4'-chlorophenyl)-hexa-2,4-dienoate (R05245, EC 1.13.11.39). Catalysed by biphenyl-2,3-diol 1,2-dioxygenase: bphC.
8. 2-Hydroxy-6-oxo-6-(4'-chlorophenyl)-hexa-2,4-dienoate => 2-Hydroxy-2,4-pentadienoate + 4-Chlorobenzoate. 2-Hydroxy-6-oxo-6-(4'-chlorophenyl)-hexa-2,4-dienoate + H2O <=> 4-Chlorobenzoate + 2-Hydroxy-2,4-pentadienoate (R05359, EC 3.7.1.8). Catalysed by 2,6-dioxo-6-phenylhexa-3-enoate hydrolase: bphD.

[Further reactions]
* 2-Hydroxy-2,4-pentadienoate => 4-Hydroxy-2-oxopentanoate. 2-Hydroxy-2,4-pentadienoate + H2O <=> 4-Hydroxy-2-oxopentanoate (R02601, EC 4.2.1.80). Catalysed by 2-keto-4-pentenoate hydratase: amnF (Bxe_A1149), Bxe_A3548, Bxe_B2327; 2-oxopent-4-enoate/cis-2-oxohex-4-enoate hydratase: bphH (Bxe_C1189).
* 4-Hydroxy-2-oxopentanoate => Pyruvate + Acetaldehyde. Acetaldehyde + Pyruvate <=> 4-Hydroxy-2-oxopentanoate (R00750, EC 4.1.3.39). Catalysed by 4-hydroxy 2-oxovalerate aldolase: amnG (Bxe_A1152), Bxe_A3546, Bxe_B2325; 4-hydroxy-2-oxovalerate/4-hydroxy-2-oxohexanoate aldolase: bphI (Bxe_C1187).
* Acetaldehyde => Acetyl-CoA. Acetaldehyde + CoA + NAD+ <=> Acetyl-CoA + NADH + H+ (R00228, EC 1.2.1.10). Catalysed by acetaldehyde dehydrogenase: amnH (Bxe_A1151), Bxe_A3547, Bxe_B2326; acetaldehyde/propanal dehydrogenase: bphJ (Bxe_C1188).
* 1,1-Dichloro-2,2-bis(4-chlorophenyl)ethylene => cis-3-[2,2-Dichloro-1-(4-chlorophenyl)vinyl]-6-chlorocyclohexa-3,5-diene-1,2-diol. 1,1-Dichloro-2,2-bis(4-chlorophenyl)ethylene + NADH + H+ + Oxygen <=> cis-3-[2,2-Dichloro-1-(4-chlorophenyl)vinyl]-6-chlorocyclohexa-3,5-diene-1,2-diol + NAD+ (R05475, EC 1.14.12.-). Catalysed by biphenyl 2,3-dioxygenase subunit alpha: bphA1; biphenyl 2,3-dioxygenase subunit beta: bphA2; biphenyl 2,3-dioxygenase ferredoxin component: bphA3; biphenyl 2,3-dioxygenase ferredoxin reductase component: bphA4.
* 1,1-Dichloro-2-(dihydroxy-4'-chlorophenyl)-2-(4'-chlorophenyl)ethylene => 6-Oxo-2-hydroxy-7-(4'-chlorophenyl)-3,8,8-trichloroocta-2E,4E,7E-trienoate. 1,1-Dichloro-2-(dihydroxy-4'-chlorophenyl)-2-(4'-chlorophenyl)ethylene + Oxygen <=> 6-Oxo-2-hydroxy-7-(4'-chlorophenyl)-3,8,8-trichloroocta-2E,4E,7E-trienoate (R05256, EC 1.13.11.-). Catalysed by biphenyl-2,3-diol 1,2-dioxygenase: bphC.
* 2-Hydroxymuconate <=> gamma-Oxalocrotonate (R03966, EC 5.3.2.6). Catalysed by 4-oxalocrotonate tautomerase: Bxe_A2694, Bxe_C0717.
* gamma-Oxalocrotonate => 2-Hydroxy-2,4-pentadienoate. gamma-Oxalocrotonate <=> 2-Hydroxy-2,4-pentadienoate + CO2 (R02602, EC 4.1.1.77). Catalysed by 2-oxo-3-hexenedioate decarboxylase: amnE (Bxe_A1150).

[Compounds on the reference map, across all species]
Pyruvate; Acetyl-CoA; Acetaldehyde; Catechol; Anthranilate; Benzoate; 2-Hydroxy-2,4-pentadienoate; Salicylate; 2-Hydroxy-6-oxo-6-phenylhexa-2,4-dienoate; 4-Chlorobenzoate; 2-Hydroxymuconate; Biphenyl-2,3-diol; 4-Chlorophenylacetate; gamma-Oxalocrotonate; 2,2',3-Trihydroxybiphenyl; 4-Hydroxy-2-oxopentanoate; 1,1-Dichloro-2,2-bis(4-chlorophenyl)ethylene; DDT; 4-Chlorobiphenyl; cis-2,3-Dihydro-2,3-dihydroxy-4'-chlorobiphenyl; 2,3-Dihydroxy-4'-chlorobiphenyl; 2-Hydroxy-6-oxo-6-(4'-chlorophenyl)-hexa-2,4-dienoate; Biphenyl; cis-2,3-Dihydro-2,3-dihydroxybiphenyl; 1,1-Dichloro-2-(dihydroxy-4'-chlorophenyl)-2-(4'-chlorophenyl)ethylene; 6-Oxo-2-hydroxy-7-(4'-chlorophenyl)-3,8,8-trichloroocta-2E,4E,7E-trienoate; 2-(4'-Chlorophenyl)-3,3-dichloropropenoate; 2,3,7,8-Tetrachlorodibenzodioxin; Dibenzofuran; 2-Hydroxy-6-oxo-6-(2-hydroxyphenyl)-hexa-2,4-dienoate; Dibenzo-p-dioxin; 2,2',3-Trihydroxydiphenylether; 2-Hydroxy-6-oxo-6-(2-hydroxyphenoxy)-hexa-2,4-dienoate; Carbazole; 2'-Aminobiphenyl-2,3-diol; 2-Hydroxy-6-oxo-(2'-aminophenyl)-hexa-2,4-dienoate; 3,4,3',4'-Tetrachlorobiphenyl; 2-Hydroxy-3-chloropenta-2,4-dienoate; 3,3',4,4',5-Pentachlorobiphenyl; 1,2,3,7,8-Pentachlorodibenzodioxin; 1,2,3,4,7,8-Hexachlorodibenzodioxin; 1,2,3,6,7,8-Hexachlorodibenzodioxin; 1,2,3,7,8,9-Hexachlorodibenzodioxin; 1,2,3,4,6,7,8-Heptachlorodibenzodioxin; 2,3,7,8-Tetrachlorodibenzofuran; 1,2,3,7,8-Pentachlorodibenzofuran; 2,3,4,7,8-Pentachlorodibenzofuran; 1,2,3,4,7,8-Hexachlorodibenzofuran; 1,2,3,7,8,9-Hexachlorodibenzofuran; 1,2,3,6,7,8-Hexachlorodibenzofuran; 2,3,4,6,7,8-Hexachlorodibenzofuran; 1,2,3,4,6,7,8-Heptachlorodibenzofuran; 1,2,3,4,7,8,9-Heptachlorodibenzofuran; 1,2,3,4,6,7,8,9-Octachlorodibenzofuran; 3,4,4',5-Tetrachlorobiphenyl; 3,4,5,3',4',5'-Hexachlorobiphenyl; 2,3,4,3',4'-Pentachlorobiphenyl; 2,3,4,4',5-Pentachlorobiphenyl; 2,3',4,4',5-Pentachlorobiphenyl; 2,3',4,4',5'-Pentachlorobiphenyl; 2,3,3',4,4',5-Hexachlorobiphenyl; 2,3,3',4,4',5'-Hexachlorobiphenyl; 2,3',4,4',5,5'-Hexachlorobiphenyl; 2,3,3',4,4',5,5'-Heptachlorobiphenyl; 1,2,3,4,6,7,8,9-Octachlorodibenzo-p-dioxin; cis-3-[2,2-Dichloro-1-(4-chlorophenyl)vinyl]-6-chlorocyclohexa-3,5-diene-1,2-diol

This pathway is Dioxin degradation - Paraburkholderia xenovorans LB400.
KEGG pathway bxe00621
Class: Metabolism > Xenobiotics biodegradation and metabolism

Dioxins and dioxin-like compounds, including PCDDs, PCDFs and PCBs, are persistent organic pollutants (POPs) that are resistant to environmental degradation. However, POPs can be degraded by certain microorganisms with acquisition of a novel set of enzymes, such as biphenyl degradation by Paraburkholderia xenovorans LB400 involving four novel enzymes encoded in operon-like structures. DDT, another POP, and carbazol are also known to be degraded in similar pathways.

[Modules complete in this genome]
* Biphenyl degradation, biphenyl => 2-oxopent-4-enoate + benzoate (M00543)

[Related pathways]
* Citrate cycle (TCA cycle); Tyrosine metabolism; Benzoate degradation; Fluorobenzoate degradation; Pyruvate metabolism; Aminobenzoate degradation
